Thiamine metabolism - Metabacillus sediminilitoris
KEGG pathway msem00730
Organism: Metabacillus sediminilitoris (Prokaryotes > Bacteria > Bacilli > Metabacillus)
Derived from the reference map by orthology, which does not show that the pathway is active here.
Class: Metabolism > Metabolism of cofactors and vitamins

Thiamine biosynthesis, prokaryotes, AIR (+ DXP/glycine) => TMP/TPP (module M00895, complete in this genome)
Step 1: Sulfur-carrier protein => Adenylyl-[sulfur-carrier protein]. Sulfur-carrier protein + ATP <=> Adenylyl-[sulfur-carrier protein] + Diphosphate (R07459, EC 2.7.7.73). Catalysed by sulfur carrier protein ThiS adenylyltransferase: GMB29_05050.
Step 2: Adenylyl-[sulfur-carrier protein] => Thiocarboxy-[sulfur-carrier protein]. [Enzyme]-S-sulfanylcysteine + Adenylyl-[sulfur-carrier protein] + Reduced acceptor <=> AMP + Thiocarboxy-[sulfur-carrier protein] + [Enzyme]-cysteine + Acceptor (R07461, EC 2.8.1.4). Catalysed by tRNA uracil 4-sulfurtransferase: thiI (GMB29_21035).
Step 3: New starting compound: Glycine => Iminoglycine. Glycine + Oxygen <=> Iminoglycine + Hydrogen peroxide (R07463, EC 1.4.3.19). Catalysed by glycine oxidase: thiO (GMB29_05035).
Step 4: 1-Deoxy-D-xylulose 5-phosphate + Iminoglycine + Thiocarboxy-[sulfur-carrier protein] => 2-[(2R,5Z)-2-Carboxy-4-methylthiazol-5(2H)-ylidene]ethyl phosphate. 1-Deoxy-D-xylulose 5-phosphate + Iminoglycine + Thiocarboxy-[sulfur-carrier protein] <=> 2-[(2R,5Z)-2-Carboxy-4-methylthiazol-5(2H)-ylidene]ethyl phosphate + Sulfur-carrier protein + 2 H2O (R10247, EC 2.8.1.10). Catalysed by thiazole synthase: GMB29_05045.
Step 5: 2-[(2R,5Z)-2-Carboxy-4-methylthiazol-5(2H)-ylidene]ethyl phosphate <=> 2-(2-Carboxy-4-methylthiazol-5-yl)ethyl phosphate (R09977, EC 5.3.99.10). Catalysed by thiazole tautomerase (transcriptional regulator TenI): GMB29_05030.
Step 6: New starting compound: Aminoimidazole ribotide => 4-Amino-2-methyl-5-(phosphooxymethyl)pyrimidine. Aminoimidazole ribotide + S-Adenosyl-L-methionine <=> 4-Amino-2-methyl-5-(phosphooxymethyl)pyrimidine + 5'-Deoxyadenosine + L-Methionine + Formate + CO (R03472, EC 4.1.99.17). Catalysed by phosphomethylpyrimidine synthase: thiC (GMB29_15100).
Step 7: 4-Amino-2-methyl-5-(phosphooxymethyl)pyrimidine => 4-Amino-5-hydroxymethyl-2-methylpyrimidine diphosphate. ATP + 4-Amino-2-methyl-5-(phosphooxymethyl)pyrimidine <=> ADP + 4-Amino-5-hydroxymethyl-2-methylpyrimidine diphosphate (R04509, EC 2.7.4.7). Catalysed by hydroxymethylpyrimidine/phosphomethylpyrimidine kinase: thiD (GMB29_06450).
Step 8: 4-Amino-5-hydroxymethyl-2-methylpyrimidine diphosphate + 2-(2-Carboxy-4-methylthiazol-5-yl)ethyl phosphate => Thiamin monophosphate. 4-Amino-5-hydroxymethyl-2-methylpyrimidine diphosphate + 2-(2-Carboxy-4-methylthiazol-5-yl)ethyl phosphate <=> Thiamin monophosphate + Diphosphate + CO2 (R10712, EC 2.5.1.3). Catalysed by thiamine-phosphate pyrophosphorylase: GMB29_06455.
Step 9: Thiamin monophosphate => Thiamin diphosphate. ATP + Thiamin monophosphate <=> ADP + Thiamin diphosphate (R00617, EC 2.7.4.16). Catalysed by thiamine-monophosphate kinase: GMB29_01360.

Thiamine salvage pathway, HMP/HET => TMP (module M00899, complete in this genome)
Step 1: 5-(2-Hydroxyethyl)-4-methylthiazole => 4-Methyl-5-(2-phosphooxyethyl)thiazole. ATP + 5-(2-Hydroxyethyl)-4-methylthiazole <=> ADP + 4-Methyl-5-(2-phosphooxyethyl)thiazole (R04448, EC 2.7.1.50). Catalysed by hydroxyethylthiazole kinase: thiM (GMB29_06445).
Step 2: New starting compound: 4-Amino-5-hydroxymethyl-2-methylpyrimidine => 4-Amino-2-methyl-5-(phosphooxymethyl)pyrimidine. ATP + 4-Amino-5-hydroxymethyl-2-methylpyrimidine <=> ADP + 4-Amino-2-methyl-5-(phosphooxymethyl)pyrimidine (R03471, EC 2.7.1.49). Catalysed by hydroxymethylpyrimidine/phosphomethylpyrimidine kinase: thiD.
Step 3: 4-Amino-2-methyl-5-(phosphooxymethyl)pyrimidine => 4-Amino-5-hydroxymethyl-2-methylpyrimidine diphosphate. Reaction R04509 (thiD), as in step 7 of module M00895.
Step 4: 4-Amino-5-hydroxymethyl-2-methylpyrimidine diphosphate + 4-Methyl-5-(2-phosphooxyethyl)thiazole => Thiamin monophosphate. 4-Amino-5-hydroxymethyl-2-methylpyrimidine diphosphate + 4-Methyl-5-(2-phosphooxyethyl)thiazole <=> Diphosphate + Thiamin monophosphate (R03223, EC 2.5.1.3). Catalysed by thiamine-phosphate pyrophosphorylase: GMB29_06455.

Further reactions
Thiamin monophosphate => Thiamine. Thiamin monophosphate + H2O <=> Thiamine + Orthophosphate (R02135, EC 3.1.3.1, 3.1.3.100). Catalysed by alkaline phosphatase: GMB29_25650; ribosome biogenesis GTPase / thiamine phosphate phosphatase: rsgA (GMB29_17630).
Thiamine => Thiamin diphosphate. ATP + Thiamine <=> AMP + Thiamin diphosphate (R00619, EC 2.7.6.2). Catalysed by thiamine pyrophosphokinase: GMB29_17620.
Thiamin diphosphate => Thiamin monophosphate. Thiamin diphosphate + H2O <=> Thiamin monophosphate + Orthophosphate (R00615, EC 3.6.1.-). Catalysed by ribosome biogenesis GTPase / thiamine phosphate phosphatase: rsgA.
Thiamin diphosphate => Thiamin triphosphate. Thiamin diphosphate + ADP <=> Thiamin triphosphate + AMP (R11319, EC 2.7.4.3). Catalysed by adenylate kinase: GMB29_00830.
Thiamine => 4-Amino-5-hydroxymethyl-2-methylpyrimidine + 5-(2-Hydroxyethyl)-4-methylthiazole. Thiamine + H2O <=> 4-Amino-5-hydroxymethyl-2-methylpyrimidine + 5-(2-Hydroxyethyl)-4-methylthiazole + H+ (R02133, EC 3.5.99.2). Catalysed by thiaminase (transcriptional activator TenA): tenA (GMB29_15235).
N-Formyl-4-amino-5-aminomethyl-2-methylpyrimidine => 4-Amino-5-aminomethyl-2-methylpyrimidine. N-Formyl-4-amino-5-aminomethyl-2-methylpyrimidine + H2O <=> 4-Amino-5-aminomethyl-2-methylpyrimidine + Formate (R11313, EC 3.5.1.-). Catalysed by formylaminopyrimidine deformylase: GMB29_15240.
4-Amino-5-aminomethyl-2-methylpyrimidine => 4-Amino-5-hydroxymethyl-2-methylpyrimidine. 4-Amino-5-aminomethyl-2-methylpyrimidine + H2O <=> 4-Amino-5-hydroxymethyl-2-methylpyrimidine + Ammonia (R09993, EC 3.5.99.2). Catalysed by thiaminase (transcriptional activator TenA): tenA.
D-Glyceraldehyde 3-phosphate + Pyruvate => 1-Deoxy-D-xylulose 5-phosphate. Pyruvate + D-Glyceraldehyde 3-phosphate <=> 1-Deoxy-D-xylulose 5-phosphate + CO2 (R05636, EC 2.2.1.7). Catalysed by 1-deoxy-D-xylulose-5-phosphate synthase: GMB29_19090.
[Enzyme]-cysteine + L-Cysteine => [Enzyme]-S-sulfanylcysteine. [Enzyme]-cysteine + L-Cysteine <=> [Enzyme]-S-sulfanylcysteine + L-Alanine (R07460, EC 2.8.1.7). Catalysed by cysteine desulfurase: GMB29_20175, GMB29_20335, GMB29_21040.

Modules complete in this genome
Thiamine salvage pathway, HMP/HET => TMP (M00899)
Thiamine biosynthesis, prokaryotes, AIR (+ DXP/glycine) => TMP/TPP (M00895)
